Pathway: GnRH signaling pathway - Pyrgilauda ruficollis (rufous-necked snowfinch)
KEGG pathway pruf04912
Organism: Pyrgilauda ruficollis (rufous-necked snowfinch) (Eukaryotes > Animals > Birds > Passeriformes)
Projected from a reference pathway through KEGG orthologs, so not all of it need apply to this organism.
Class: Organismal Systems > Endocrine system

Interactions and regulation (reference wiring, genes placed by orthology)
  GNRH1 activates 121352252 [GNRHR]/121354520 [GNRHR].
  121352252 [GNRHR]/121354520 [GNRHR] activates GNAS and 121357709 [GNAQ]/121360852 [GNA11].
  GNAS activates ADCY2 group (ADCY2, ADCY5, ADCY6, ADCY7, ADCY8, ADCY9, 121356124 [ADCY1]).
  ADCY2 group is linked to PRKACB via 3',5'-Cyclic AMP.
  PRKACB activates ATF4 by phosphorylation.
  121357709 [GNAQ]/121360852 [GNA11] activates PLCB2/PLCB4/PLCB1.
  PLCB2/PLCB4/PLCB1 is linked to ITPR1/ITPR2/ITPR3 via D-myo-Inositol 1,4,5-trisphosphate.
  PLCB2/PLCB4/PLCB1 is linked to PRKCA/PRKCB/PRKCD via Diacylglycerol.
  ITPR1/ITPR2/ITPR3 is linked to CALML4/CALM1/121355710 [CALM] via Calcium cation.
  CALML4/CALM1/121355710 [CALM] activates CAMK2D group (CAMK2D, CAMK2G, CAMK2B, CAMK2A).
  PRKCA/PRKCB/PRKCD acts indirectly on MAP3K1 group (MAP3K1, MAP3K2, MAP3K3, MAP3K4, 121364634 [MAP3K3]), 121349796 [MAPK7], PLA2G4F group (PLA2G4F, PLA2G4A, 121349471 [PLA2G4], 121349479 [PLA2G4], 121349480 [PLA2G4], 121349482 [PLA2G4], 121349505 [PLA2G4], 121349541 [PLA2G4], 121349542 [PLA2G4], 121349543 [PLA2G4]), PLD1 and SRC.
  PRKCA/PRKCB/PRKCD activates RAF1 by phosphorylation.
  MAP3K1 group activates MAP2K3/MAP2K6 by phosphorylation.
  MAP2K3/MAP2K6 activates MAPK13/MAPK14/MAPK11 by phosphorylation.
  SRC acts indirectly on CDC42.
  SRC activates EGFR by phosphorylation.
  SRC indirectly activates HRAS/KRAS/NRAS.
  CDC42 acts indirectly on MAP3K1.
  MAP3K1 activates MAP2K4/MAP2K7 by phosphorylation.
  MAP2K4/MAP2K7 activates MAPK8/MAPK9/MAPK10 by phosphorylation.
  MAPK8/MAPK9/MAPK10 activates JUN by phosphorylation.
  EGFR activates GRB2.
  GRB2 activates SOS2/SOS1.
  SOS2/SOS1 activates HRAS/KRAS/NRAS.
  HRAS/KRAS/NRAS activates RAF1.
  RAF1 activates MAP2K1/MAP2K2 by phosphorylation.
  MAP2K1/MAP2K2 activates MAPK1 by phosphorylation.
  MAPK1 activates EGR1 by phosphorylation.
  MMP2 activates HBEGF.
  HBEGF activates EGFR.

Genes
  PLD1 (121353715): phospholipase D1 [K01115; EC 3.1.4.4]
  MMP2 (121348910): 72 kDa type IV collagenase [K01398; EC 3.4.24.24]
  CALML4 (121354489): calmodulin-like protein 4 isoform X1 [K02183]
  121355710: calmodulin, striated muscle [K02183]
  CALM1 (121355986): calmodulin-1 [K02183]
  PRKCA (121363372): protein kinase C alpha type isoform X1 [K02677; EC 2.7.11.13]
  HRAS (121360994): GTPase HRas [K02833]
  SOS2 (121348679): son of sevenless homolog 2 [K03099]
  SOS1 (121358630): son of sevenless homolog 1 isoform X1 [K03099]
  121352252: gonadotropin-releasing hormone II receptor-like [K04280]
  121354520: gonadotropin-releasing hormone II receptor-like [K04280]
  PRKACB (121361926): cAMP-dependent protein kinase catalytic subunit beta isoform X1 [K04345; EC 2.7.11.11]
  EGFR (121352949): epidermal growth factor receptor [K04361; EC 2.7.10.1]
  GRB2 (121363830): growth factor receptor-bound protein 2 [K04364]
  RAF1 (121349059): RAF proto-oncogene serine/threonine-protein kinase isoform X1 [K04366; EC 2.7.11.1]
  MAP2K1 (121354353): dual specificity mitogen-activated protein kinase kinase 1 [K04368; EC 2.7.12.2]
  MAP2K2 (121349910): dual specificity mitogen-activated protein kinase kinase 2 [K04369; EC 2.7.12.2]
  MAPK1 (121365143): mitogen-activated protein kinase 1 [K04371; EC 2.7.11.24]
  ATF4 (121361103): cyclic AMP-dependent transcription factor ATF-4 [K04374]
  CDC42 (121365792): cell division control protein 42 homolog [K04393]
  MAP3K1 (121355416): mitogen-activated protein kinase kinase kinase 1 isoform X1 [K04416; EC 2.7.11.25]
  MAP3K2 (121356542): mitogen-activated protein kinase kinase kinase 2 isoform X1 [K04420; EC 2.7.11.25]
  MAP3K3 (121352471): mitogen-activated protein kinase kinase kinase 3 [K04421; EC 2.7.11.25]
  121364634: mitogen-activated protein kinase kinase kinase 3-like isoform X1 [K04421; EC 2.7.11.25]
  MAP3K4 (121358675): mitogen-activated protein kinase kinase kinase 4 isoform X1 [K04428; EC 2.7.11.25]
  MAP2K4 (121352721): dual specificity mitogen-activated protein kinase kinase 4 [K04430; EC 2.7.12.2]
  MAP2K7 (121359336): dual specificity mitogen-activated protein kinase kinase 7 [K04431; EC 2.7.12.2]
  MAP2K3 (121350851): dual specificity mitogen-activated protein kinase kinase 3 isoform X1 [K04432; EC 2.7.12.2]
  MAP2K6 (121363365): dual specificity mitogen-activated protein kinase kinase 6 [K04433; EC 2.7.12.2]
  MAPK8 (121350038): mitogen-activated protein kinase 8 isoform X1 [K04440; EC 2.7.11.24]
  MAPK9 (121361485): mitogen-activated protein kinase 9 isoform X1 [K04440; EC 2.7.11.24]
  MAPK10 (121365224): mitogen-activated protein kinase 10 isoform X1 [K04440; EC 2.7.11.24]
  MAPK13 (121353388): mitogen-activated protein kinase 13 isoform X1 [K04441; EC 2.7.11.24]
  MAPK14 (121353401): mitogen-activated protein kinase 14 isoform X1 [K04441; EC 2.7.11.24]
  MAPK11 (121355781): mitogen-activated protein kinase 11 isoform X1 [K04441; EC 2.7.11.24]
  JUN (121361966): transcription factor AP-1 [K04448]
  121349796: mitogen-activated protein kinase 7-like [K04464; EC 2.7.11.24]
  CAMK2D (121349169): calcium/calmodulin-dependent protein kinase type II subunit delta isoform X1 [K04515; EC 2.7.11.17]
  CAMK2G (121356531): calcium/calmodulin-dependent protein kinase type II subunit gamma isoform X1 [K04515; EC 2.7.11.17]
  CAMK2B (121359579): calcium/calmodulin-dependent protein kinase type II subunit beta [K04515; EC 2.7.11.17]
  CAMK2A (121361471): calcium/calmodulin-dependent protein kinase type II subunit alpha [K04515; EC 2.7.11.17]
  GNAS (121359569): guanine nucleotide-binding protein G(s) subunit alpha [K04632]
  121357709: guanine nucleotide-binding protein G(q) subunit alpha [K04634]
  121360852: guanine nucleotide-binding protein subunit alpha-11 [K04635]
  CACNA1C (121362733): voltage-dependent L-type calcium channel subunit alpha-1C [K04850]
  CACNA1D (121350165): voltage-dependent L-type calcium channel subunit alpha-1D [K04851]
  121362313: voltage-dependent calcium channel L type alpha-1F [K04853]
  CACNA1S (121365422): LOW QUALITY PROTEIN: voltage-dependent L-type calcium channel subunit alpha-1S [K04857]
  ITPR1 (121350549): inositol 1,4,5-trisphosphate receptor type 1 [K04958]
  ITPR2 (121354266): inositol 1,4,5-trisphosphate receptor type 2 [K04959]
  ITPR3 (121353993): inositol 1,4,5-trisphosphate receptor type 3 [K04960]
  FSHB (121363047): follitropin subunit beta [K05250]
  GNRH1 (121365999): progonadoliberin-1 [K05252]
  SRC (121359688): proto-oncogene tyrosine-protein kinase Src [K05704; EC 2.7.10.2]
  PLCB2 (121354771): 1-phosphatidylinositol 4,5-bisphosphate phosphodiesterase beta-2 isoform X1 [K05858; EC 3.1.4.11]
  PLCB4 (121357051): 1-phosphatidylinositol 4,5-bisphosphate phosphodiesterase beta-4 [K05858; EC 3.1.4.11]
  PLCB1 (121357055): 1-phosphatidylinositol 4,5-bisphosphate phosphodiesterase beta-1 isoform X1 [K05858; EC 3.1.4.11]
  PRKCD (121352257): protein kinase C delta type [K06068; EC 2.7.11.13]
  KRAS (121354764): GTPase KRas [K07827]
  NRAS (121349762): GTPase NRas [K07828]
  121356124: adenylate cyclase type 1-like [K08041; EC 4.6.1.1]
  ADCY2 (121358032): adenylate cyclase type 2 [K08042; EC 4.6.1.1]
  ADCY5 (121356628): adenylate cyclase type 5 isoform X1 [K08045; EC 4.6.1.1]
  ADCY6 (121356310): adenylate cyclase type 6 [K08046; EC 4.6.1.1]
  ADCY7 (121348916): adenylate cyclase type 7 [K08047; EC 4.6.1.1]
  ADCY8 (121364662): LOW QUALITY PROTEIN: adenylate cyclase type 8 [K08048; EC 4.6.1.1]
  ADCY9 (121350906): adenylate cyclase type 9 isoform X1 [K08049; EC 4.6.1.1]
  121354234: lutropin subunit beta-like [K08521]
  CGA (121360522): glycoprotein hormones alpha chain [K08522]
  HBEGF (121364627): heparin-binding EGF-like growth factor [K08523]
  EGR1 (121365619): early growth response protein 1 [K09203]
  PLA2G4F (121349395): cytosolic phospholipase A2 zeta isoform X1 [K16342; EC 3.1.1.4]
  121349471: cytosolic phospholipase A2 epsilon-like [K16342; EC 3.1.1.4]
  121349479: cytosolic phospholipase A2 epsilon-like [K16342; EC 3.1.1.4]
  121349480: cytosolic phospholipase A2 epsilon-like [K16342; EC 3.1.1.4]
  121349482: cytosolic phospholipase A2 beta-like [K16342; EC 3.1.1.4]
  121349505: cytosolic phospholipase A2 epsilon-like [K16342; EC 3.1.1.4]
  121349541: cytosolic phospholipase A2 epsilon-like [K16342; EC 3.1.1.4]
  121349542: cytosolic phospholipase A2 epsilon-like [K16342; EC 3.1.1.4]
  121349543: cytosolic phospholipase A2 epsilon-like [K16342; EC 3.1.1.4]
  PLA2G4A (121360116): cytosolic phospholipase A2 [K16342; EC 3.1.1.4]
  PRKCB (121365824): protein kinase C beta type [K19662; EC 2.7.11.13]
